Tetrahydrofolylpolyglutamate biosynthesis in Capronia epimyces CBS 606.96

Class: Cofactor biosynthesis. Proteins placed by automatic annotation (unreviewed entries).

Member: tetrahydrofolate synthase (EC 6.3.2.17). Genes: A1O3_07725 (W9XML2)
  (6S)-5,6,7,8-tetrahydrofolyl-(gamma-L-Glu)(n) + L-glutamate + ATP = (6S)-5,6,7,8-tetrahydrofolyl-(gamma-L-Glu)(n+1) + ADP + phosphate + H(+) [RHEA:10580]
Other members. Genes: A1O3_05991 (W9Y7U1)
